Organism: Spirodela polyrhiza
Source: MapMan bin assignment (MapMan store resource 545)

Genes assigned to this bin (2):
- spipo12g0053100
- spipo5g0006900

MapMan bin: Cell wall organisation > Casparian strip formation > regulatory protein (MYB36)
Identifier: 21.10.2
Parent bin: Cell wall organisation > Casparian strip formation
